Organism: Amnimonas aquatica. Proteins placed by automatic annotation (unreviewed entries).

Sub-pathway: 7,8-diaminononanoate from 8-amino-7-oxononanoate (SAM route)
Step 1 of 1: adenosylmethionine--8-amino-7-oxononanoate transaminase (EC 2.6.1.62). Genes: bioA (C5O18_05485, A0A2P6ASM1)
  (8S)-8-amino-7-oxononanoate + S-adenosyl-L-methionine = S-adenosyl-4-methylsulfanyl-2-oxobutanoate + (7R,8S)-7,8-diammoniononanoate [RHEA:16861]

Sub-pathway: biotin from 7,8-diaminononanoate
Step 2 of 2: biotin synthase (EC 2.8.1.6). Genes: bioB (C5O18_08005, A0A2P6ARA8)
  (4R,5S)-dethiobiotin + (sulfur carrier)-SH + 2 reduced [2Fe-2S]-[ferredoxin] + 2 S-adenosyl-L-methionine = (sulfur carrier)-H + biotin + 2 5'-deoxyadenosine + 2 L-methionine + 2 oxidized [2Fe-2S]-[ferredoxin] [RHEA:22060]

Not placed at a step:
Member: 8-amino-7-oxononanoate synthase (EC 2.3.1.47). Genes: bioF (C5O18_08000, A0A2P6AR68)
  6-carboxyhexanoyl-[ACP] + L-alanine + H(+) = (8S)-8-amino-7-oxononanoate + holo-[ACP] + CO2 [RHEA:42288]

Pathway: biotin biosynthesis (cofactor biosynthesis) in Amnimonas aquatica.
